Organism: Intrasporangium oryzae NRRL B-24470. Proteins placed by automatic annotation (unreviewed entries).

Sub-pathway: N(2)-acetyl-L-ornithine from L-glutamate
Step 1 of 4: amino-acid N-acetyltransferase (EC 2.3.1.1); glutamate N-acetyltransferase (EC 2.3.1.35). Genes: argJ (N865_11225, W9G8Q0)
  L-glutamate + acetyl-CoA = N-acetyl-L-glutamate + CoA + H(+) [RHEA:24292]
  N(2)-acetyl-L-ornithine + L-glutamate = N-acetyl-L-glutamate + L-ornithine [RHEA:15349]
Step 2 of 4: acetylglutamate kinase (EC 2.7.2.8). Genes: argB (N865_11230, W9GBF9)
  N-acetyl-L-glutamate + ATP = N-acetyl-L-glutamyl 5-phosphate + ADP [RHEA:14629]
Step 3 of 4: N-acetyl-gamma-glutamyl-phosphate reductase (EC 1.2.1.38). Genes: argC (N865_11220, W9G7E3)
  N-acetyl-L-glutamate 5-semialdehyde + phosphate + NADP(+) = N-acetyl-L-glutamyl 5-phosphate + NADPH + H(+) [RHEA:21588]
Step 4 of 4: acetylornithine transaminase (EC 2.6.1.11). Genes: argD (N865_11235, W9G5A6)
  N(2)-acetyl-L-ornithine + 2-oxoglutarate = N-acetyl-L-glutamate 5-semialdehyde + L-glutamate [RHEA:18049]

Sub-pathway: carbamoyl phosphate from bicarbonate
Step 1 of 1: carbamoyl-phosphate synthase (glutamine-hydrolyzing) (EC 6.3.5.5). Genes: carA (N865_00960, W9GCI7)
  hydrogencarbonate + L-glutamine + 2 ATP + H2O = carbamoyl phosphate + L-glutamate + 2 ADP + phosphate + 2 H(+) [RHEA:18633]
  L-glutamine + H2O = L-glutamate + NH4(+) [RHEA:15889]
Step 1 of 1: carbamoyl-phosphate synthase (glutamine-hydrolyzing) (EC 6.3.5.5); carbamoyl-phosphate synthase (ammonia) (EC 6.3.4.16). Genes: carB (N865_00955, W9G9R6)
  hydrogencarbonate + L-glutamine + 2 ATP + H2O = carbamoyl phosphate + L-glutamate + 2 ADP + phosphate + 2 H(+) [RHEA:18633]
  hydrogencarbonate + NH4(+) + 2 ATP = carbamoyl phosphate + 2 ADP + phosphate + 2 H(+) [RHEA:18029]

Sub-pathway: L-arginine from L-ornithine and carbamoyl phosphate
Step 2 of 3: argininosuccinate synthase (EC 6.3.4.5). Genes: argG (N865_07800, W9G6T5)
  L-citrulline + L-aspartate + ATP = 2-(N(omega)-L-arginino)succinate + AMP + diphosphate + H(+) [RHEA:10932]
Step 3 of 3: argininosuccinate lyase (EC 4.3.2.1). Genes: argH (N865_11245, W9G7E8)
  2-(N(omega)-L-arginino)succinate = fumarate + L-arginine [RHEA:24020]

Not placed at a step:
Other members. Genes: argR (N865_11240, W9G4Y7)

Pathway: L-arginine biosynthesis (amino-acid biosynthesis) in Intrasporangium oryzae NRRL B-24470.
